Organism: Crucibulum laeve. Proteins placed by automatic annotation (unreviewed entries).

Sub-pathway: protoheme from protoporphyrin-IX
Step 1 of 1: protoporphyrin ferrochelatase (EC 4.98.1.1). Genes: BDQ12DRAFT_593438 (A0A5C3MJ40)
  heme b + 2 H(+) = protoporphyrin IX + Fe(2+) [RHEA:22584]

Pathway: protoheme biosynthesis (porphyrin-containing compound metabolism) in Crucibulum laeve.
